Glycosaminoglycan biosynthesis - chondroitin sulfate / dermatan sulfate - Molothrus aeneus (bronzed cowbird)
KEGG pathway maen00532
Organism: Molothrus aeneus (bronzed cowbird) (Eukaryotes > Animals > Birds > Passeriformes)
Projected from a reference pathway through KEGG orthologs, so not all of it need apply to this organism.
Only part of this genome's gene assignments is listed here.
Class: Metabolism > Glycan biosynthesis and metabolism

Glycosaminoglycan biosynthesis, chondroitin sulfate backbone (module M00058, complete in this genome)
Step 1: (Gal)2 (GlcA)1 (Xyl)1 (Ser)1 => (Gal)2 (GalNAc)1 (GlcA)1 (Xyl)1 (Ser)1. UDP-N-acetyl-D-galactosamine + G00157 <=> UDP + G00158 (R05929, EC 2.4.1.174). Catalysed by chondroitin sulfate N-acetylgalactosaminyltransferase 1/2: CSGALNACT1 (136555440), CSGALNACT2 (136559592).
Step 2: (Gal)2 (GalNAc)1 (GlcA)1 (Xyl)1 (Ser)1 => (Gal)2 (GalNAc)1 (GlcA)2 (Xyl)1 (Ser)1. UDP-D-glucuronate + G00158 <=> UDP + G00159 (R05931, EC 2.4.1.226). Catalysed by chondroitin polymerizing factor: CHPF (136558648).
Step 3: (Gal)2 (GalNAc)1 (GlcA)2 (Xyl)1 (Ser)1 => (Gal)2 (GalNAc)2 (GlcA)2 (Xyl)1 (Ser)1. UDP-N-acetyl-D-galactosamine + G00159 <=> UDP + G00160 (R05932, EC 2.4.1.175). Catalysed by chondroitin polymerizing factor: CHPF.

Glycosaminoglycan biosynthesis, linkage tetrasaccharide (module M00057, partly present)
Step 1: [Protein]-L-serine => (Xyl)1 (Ser)1. UDP-D-xylose + [Protein]-L-serine <=> UDP + G00154 (R05925, EC 2.4.2.26). Catalysed by protein xylosyltransferase: XYLT1 (136563345), XYLT2 (136566512).
Step 2: (Xyl)1 (Ser)1 => (Gal)1 (Xyl)1 (Ser)1. UDP-D-galactose + G00154 <=> UDP + G00155 (R05926, EC 2.4.1.133). Catalysed by xylosylprotein 4-beta-galactosyltransferase: B4GALT7 (136562974).
Step 3: (Gal)1 (Xyl)1 (Ser)1 => (Gal)2 (Xyl)1 (Ser)1. Reaction R05927.
Step 4: (Gal)2 (Xyl)1 (Ser)1 => (Gal)2 (GlcA)1 (Xyl)1 (Ser)1. Reaction R05928.

Further reactions
Chondroitin <=> Dermatan (R04104, EC 5.1.3.19). Catalysed by chondroitin-glucuronate 5-epimerase: DSE (136554008), DSEL (136563686).

Other genes on the map
CHST11 (136557082): chondroitin 4-sulfotransferase 11 [K01017; EC 2.8.2.5]
CHST3 (136559510): chondroitin 6-sulfotransferase 3 [K01020; EC 2.8.2.17]
CHST12 (136563446): chondroitin 4-sulfotransferase 12 [K04742; EC 2.8.2.5]
CHST7 (136553561): chondroitin 6-sulfotransferase 7 [K04743; EC 2.8.2.17]
CHST13 (136561716): chondroitin 4-sulfotransferase 13 [K07779; EC 2.8.2.5]
CHST14 (136557889): dermatan 4-sulfotransferase 1 [K08105; EC 2.8.2.35]

Modules complete in this genome
Glycosaminoglycan biosynthesis, chondroitin sulfate backbone (M00058)
